Organism: Rhynchophorus ferrugineus. Proteins placed by automatic annotation (unreviewed entries).

Member: cytochrome-c oxidase (EC 7.1.1.9). Genes: COI (U5S2Y8), A0A0A7HK24, GWI33_006590 (A0A834IPB6)
  4 Fe(II)-[cytochrome c] + O2 + 8 H(+)(in) = 4 Fe(III)-[cytochrome c] + 2 H2O + 4 H(+)(out) [RHEA:11436]
Other members. Genes: GWI33_020206 (A0A834HWU9), GWI33_012571 (A0A834I5A8), GWI33_012782 (A0A834IAT3), GWI33_004672 (A0A834IUI1), GWI33_022077 (A0A834IV56), GWI33_003424 (A0A834IXZ3), GWI33_012962 (A0A834M729)

Pathway: oxidative phosphorylation (energy metabolism) in Rhynchophorus ferrugineus.
